Glycerophospholipid metabolism - Gilliamella apicola
KEGG pathway gap00564
Organism: Gilliamella apicola (Prokaryotes > Bacteria > other Gammaproteobacteria > Gilliamella)
Projected from a reference pathway through KEGG orthologs, so not all of it need apply to this organism.
Class: Metabolism > Lipid metabolism

Phosphatidylethanolamine (PE) biosynthesis, PA => PS => PE (module M00093, complete in this genome)
1. Phosphatidate => CDP-diacylglycerol. CTP + Phosphatidate <=> Diphosphate + CDP-diacylglycerol (R01799, EC 2.7.7.41). Catalysed by phosphatidate cytidylyltransferase: GAPWK_1591, GAPWK_2337.
2. CDP-diacylglycerol => Phosphatidylserine. CDP-diacylglycerol + L-Serine <=> CMP + Phosphatidylserine (R01800, EC 2.7.8.8). Catalysed by CDP-diacylglycerol---serine O-phosphatidyltransferase: GAPWK_1025.
3. Phosphatidylserine => Phosphatidylethanolamine. Phosphatidylserine <=> Phosphatidylethanolamine + CO2 (R02055, EC 4.1.1.65). Catalysed by phosphatidylserine decarboxylase: GAPWK_0806.

Further reactions
1,2-Diacyl-sn-glycerol => Phosphatidate. ATP + 1,2-Diacyl-sn-glycerol <=> ADP + Phosphatidate (R02240, EC 2.7.1.107). Catalysed by diacylglycerol kinase (ATP): GAPWK_2430.
sn-Glycerol 3-phosphate <=> Glycerone phosphate. sn-Glycerol 3-phosphate + NAD+ <=> Glycerone phosphate + NADH + H+ (R00842, EC 1.1.1.94). Catalysed by glycerol-3-phosphate dehydrogenase (NAD(P)+): GAPWK_0426.
1-Acyl-sn-glycerol 3-phosphate => Phosphatidate. Phosphatidate + CoA <=> 1-Acyl-sn-glycerol 3-phosphate + Acyl-CoA (R02241, EC 2.3.1.51). Catalysed by 1-acyl-sn-glycerol-3-phosphate acyltransferase: GAPWK_1046.
sn-Glycerol 3-phosphate <=> Glycerone phosphate. sn-Glycerol 3-phosphate + NADP+ <=> Glycerone phosphate + NADPH + H+ (R00844, EC 1.1.1.94). Catalysed by glycerol-3-phosphate dehydrogenase (NAD(P)+): GAPWK_0426.
sn-Glycerol 3-phosphate => 1-Acyl-sn-glycerol 3-phosphate. sn-Glycerol 3-phosphate + Acyl-CoA <=> 1-Acyl-sn-glycerol 3-phosphate + CoA (R00851, EC 2.3.1.15). Catalysed by glycerol-3-phosphate O-acyltransferase: GAPWK_2521.
sn-Glycerol 3-phosphate => 1-Acyl-sn-glycerol 3-phosphate. Acyl phosphate + sn-Glycerol 3-phosphate <=> 1-Acyl-sn-glycerol 3-phosphate + Orthophosphate (R12241, EC 2.3.1.275). Catalysed by acyl phosphate:glycerol-3-phosphate acyltransferase: GAPWK_1291.
2-Acyl-sn-glycero-3-phosphoethanolamine => Phosphatidylethanolamine. Acyl-[acyl-carrier protein] + 2-Acyl-sn-glycero-3-phosphoethanolamine <=> Acyl-carrier protein + Phosphatidylethanolamine (R04864, EC 2.3.1.40). Catalysed by acyl-[acyl-carrier-protein]-phospholipid O-acyltransferase / long-chain-fatty-acid--[acyl-carrier-protein] ligase: GAPWK_0424.
CDP-diacylglycerol => Phosphatidylglycerophosphate. CDP-diacylglycerol + sn-Glycerol 3-phosphate <=> CMP + Phosphatidylglycerophosphate (R01801, EC 2.7.8.5). Catalysed by CDP-diacylglycerol---glycerol-3-phosphate 3-phosphatidyltransferase: GAPWK_1414.
Phosphatidylglycerophosphate => Phosphatidylglycerol. Phosphatidylglycerophosphate + H2O <=> Phosphatidylglycerol + Orthophosphate (R02029, EC 3.1.3.27). Catalysed by phosphatidylglycerophosphatase B: GAPWK_1917.
Phosphatidylglycerol => Cardiolipin. 2 Phosphatidylglycerol <=> Cardiolipin + Glycerol (R07390, EC 2.7.8.-). Catalysed by cardiolipin synthase A/B: GAPWK_2096.

Other genes on the map
GAPWK_2767: Phosphatidylglycerophosphatase

Modules complete in this genome
Phosphatidylethanolamine (PE) biosynthesis, PA => PS => PE (M00093)
